DTDP-L-rhamnose biosynthesis in Shimia marina

Class: Carbohydrate biosynthesis. Proteins placed by automatic annotation (unreviewed entries).

Member: dTDP-4-dehydrorhamnose 3,5-epimerase (EC 5.1.3.13). Genes: rfbC (SHM7688_00938, A0A0P1ENA3)
  dTDP-4-dehydro-6-deoxy-alpha-D-glucose = dTDP-4-dehydro-beta-L-rhamnose [RHEA:16969]
Member: dTDP-4-dehydrorhamnose reductase (EC 1.1.1.133). Genes: rfbD_1 (SHM7688_00936, A0A0P1EN94)
  dTDP-beta-L-rhamnose + NADP(+) = dTDP-4-dehydro-beta-L-rhamnose + NADPH + H(+) [RHEA:21796]
